EMBL GEMs Thermicanus aegyptius DSM 12793: Aromatic Compounds Degradation, Toluene Pathway
Organism: Thermicanus aegyptius DSM 12793
17 reactions and 7 genes.
The model file names no subsystems; reactions are grouped by the subsystem or pathway that their identifiers have in BiGG, VMH, KEGG or MetaCyc, so a group may be only a fragment of its pathway.

- O2 + Catechol -> 2-Hydroxymuconate semialdehyde in the cytosol. Catechol 2 3 dioxygenase (EC 1.13.11.2), encoded by WP_005581729.1.
- H2O + NAD+ + 2-Hydroxymuconate semialdehyde -> 3 H+ + NADH + 2-Hydroxymuconate in the cytosol. 2 Hydroxymuconate semialdehyde (EC 1.2.1.85), encoded by WP_028987483.1.
- 2-Hydroxymuconate <-> 4-oxalocrotonate in the cytosol. 4 oxalocrotonate tautomerase (EC 5.3.2.6), encoded by WP_084213528.1.
- H+ + 4-oxalocrotonate -> CO2 + 2-Oxopent-4-enoate in the cytosol. 4 oxalocrotonate decarboxylase, encoded by WP_005586431.1.
- H2O + 2-Hydroxymuconate semialdehyde -> Formate + 2 H+ + 2-Oxopent-4-enoate in the cytosol. 2 hydroxymuconic semi aldehyde (EC 3.7.1.9), encoded by WP_028987486.1.
- H+ + NADH + O2 + P-methyltoluene -> H2O + NAD+ + 4-methylbenzyl alcohol in the cytosol. Toluene monooxygenase  pWW0 (EC 1.14.13.-), no gene assigned.
- NAD+ + 4-methylbenzyl alcohol -> H+ + NADH + P-methylbenzaldehyde in the cytosol. Benzyl alcohol dehydrogenase (EC 1.1.1.90), no gene assigned.
- H2O + NAD+ + P-methylbenzaldehyde -> 2 H+ + NADH + P-toluate in the cytosol. Benzaldehyde dehydrogenase (EC 1.2.1.28, 1.2.1.3, 1.2.1.7), no gene assigned.
- H+ + NADH + O2 + P-toluate -> NAD+ + Cis-1,2-Dihydroxy-4-methylcyclohexa-3,5-diene-1-carboxylate in the cytosol. Benzoate 1 2 dioxygenase (EC 1.14.12.-), no gene assigned.
- NAD+ + Cis-1,2-Dihydroxy-4-methylcyclohexa-3,5-diene-1-carboxylate -> CO2 + NADH + 4-Methylcatechol in the cytosol. 1 2 dihydrodihydroxybenzoate dehydrogenase (EC 1.3.1.67), no gene assigned.
- O2 + 4-Methylcatechol -> H+ + 2-Hydroxy-5-methyl-cis,cis-muconic semialdehyde in the cytosol. Catechol 2 3 dioxygenase (EC 1.13.11.2), encoded by WP_005581729.1.
- H2O + NAD+ + 2-Hydroxy-5-methyl-cis,cis-muconic semialdehyde -> 2 H+ + NADH + 2-Hydroxy-5-methyl-cis,cis-muconate in the cytosol. 2 Hydroxymuconate semialdehyde (EC 1.2.1.85), encoded by WP_028987483.1.
- 2-Hydroxy-5-methyl-cis,cis-muconate <-> 2-oxo-5-methyl-cis-muconate in the cytosol. 4 oxalocrotonate tautomerase  pXylene (EC 5.3.2.6), encoded by WP_084213528.1.
- H+ + 2-oxo-5-methyl-cis-muconate -> CO2 + 2-Hydroxy-cis-hex-2,4-dienoate in the cytosol. 4 oxalocrotonate decarboxylase p xylene (EC 4.1.1.77), encoded by WP_005586431.1.
- H2O + 2-Hydroxy-cis-hex-2,4-dienoate -> 4-Hydroxy-2-oxohexanoic acid in the cytosol. 2 oxopent 4 enoate hydratase p xylene (EC 4.2.1.132), encoded by WP_005587762.1.
- 4-Hydroxy-2-oxohexanoic acid -> Propanal + Pyruvate in the cytosol. 4-hydroxy-2-oxopentanoate aldolase(p-xylene) (EC 4.1.3.43), encoded by WP_028987481.1.
- H2O + 2-Hydroxy-5-methyl-cis,cis-muconic semialdehyde -> Formate + H+ + 2-Hydroxy-cis-hex-2,4-dienoate in the cytosol. 2 hydroxymuconic semi aldehyde  p xylene (EC 3.7.1.9), encoded by WP_028987486.1.

Genes: WP_005581729.1, WP_005586431.1, WP_084213528.1, WP_028987483.1, WP_028987486.1, WP_028987481.1, WP_005587762.1